Organism: Nostoc PCC 7120 FACHB-418, genome GCF_000009705.1 (Cyanobacteriota); 6 of 7 orthologous groups of one pathway present.

- SsuD, Pyrimidine monooxygenase RutA (COG2141; EC 1.14.99.46): PCC7120DELTA_RS14465 (WP_010996682.1, 333 aa), PCC7120DELTA_RS15055 (WP_010996809.1, 356 aa)
  (1) uracil + FMNH2 + NADH + O2 = (Z)-3-ureidoacrylate + FMN + NAD(+) + H2O + H(+). (2) thymine + FMNH2 + NADH + O2 = (Z)-2-methylureidoacrylate + FMN + NAD(+) + H2O + H(+)
- PncA, Ureidoacrylate amidohydrolase (COG1335; EC 3.5.1.110): PCC7120DELTA_RS12450 (WP_010996280.1, 202 aa), PCC7120DELTA_RS20455 (WP_010997889.1, 264 aa), PCC7120DELTA_RS27370 (WP_010999286.1, 343 aa)
  (1) (Z)-3-ureidoacrylate + H2O + H(+) = (Z)-3-aminoacrylate + NH4(+) + CO2. (2) (Z)-2-methylureidoacrylate + H2O + H(+) = (Z)-2-methylaminoacrylate + NH4(+) + CO2
- RidA, Enamine deaminase RidA (COG0251; EC 3.5.99.10): PCC7120DELTA_RS05715 (WP_010994941.1, 185 aa), PCC7120DELTA_RS33445 (WP_010998010.1, 376 aa)
  (1) 2-iminobutanoate + H2O = 2-oxobutanoate + NH4(+). (2) 2-iminopropanoate + H2O = pyruvate + NH4(+)
- NfnB, Malonic semialdehyde reductase (COG0778; EC 1.1.1.298): PCC7120DELTA_RS11110 (WP_044521105.1, 221 aa), PCC7120DELTA_RS26020 (WP_010999010.1, 510 aa)
  3-hydroxypropanoate + NADP(+) = 3-oxopropanoate + NADPH + H(+)
- YdfG, 3-hydroxy acid dehydrogenase (COG4221; 1.1.1.298;EC 1.1.1.381): PCC7120DELTA_RS04310 (WP_010994651.1, 257 aa), PCC7120DELTA_RS12555 (WP_010996300.1, 244 aa), PCC7120DELTA_RS27975 (WP_044522584.1, 241 aa)
  3-hydroxypropanoate + NADP(+) = 3-oxopropanoate + NADPH + H(+); L-allo-threonine + NADP(+) = aminoacetone + CO2 + NADPH
- RutF, NADH-flavin reductase (COG1853; EC 1.5.1.42): PCC7120DELTA_RS02860 (WP_010994354.1, 570 aa), PCC7120DELTA_RS02865 (WP_010994355.1, 579 aa), PCC7120DELTA_RS21155 (WP_010998032.1, 570 aa), PCC7120DELTA_RS21175 (WP_010998036.1, 574 aa), PCC7120DELTA_RS23885 (WP_010998577.1, 575 aa), PCC7120DELTA_RS23895 (WP_010998579.1, 576 aa)
  FMNH2 + NAD(+) = FMN + NADH + 2 H(+)
Not found in this genome: UraA (COG2233)

Pathway or system: Pyrimidine degradation.
